One subsystem of KBase model GCF_000008665.1, a genome-scale metabolic model of Archaeoglobus fulgidus DSM 4304: 3 reactions and 3 genes.
The model file names no subsystems; reactions are grouped by the subsystem or pathway that their identifiers have in BiGG, VMH, KEGG or MetaCyc, so a group may be only a fragment of its pathway.

1. Na+/Proline-L symporter
   L-Proline [extracellular space] + Na+ [extracellular space] ⇌ L-Proline [cytosol] + Na+ [cytosol]
   Genes: AF_RS00065 and AF_RS05420

2. L-lactate reversible transport via proton symport
   H+ [extracellular space] + L-Lactate [extracellular space] ⇌ H+ [cytosol] + L-Lactate [cytosol]
   Genes: AF_RS04085

3. calcium transport in/out via proton antiporter, EC 2.A.19.-.-
   Ca2+ [extracellular space] + H+ [cytosol] → Ca2+ [cytosol] + H+ [extracellular space]

Genes: AF_RS00065, AF_RS05420, AF_RS04085

Subsystem: Transport, extracellular